Organism: Setaria italica
Source: MapMan bin assignment (PLAZA 5.0)

Movement (5):
Seita.4G111500, Seita.1G252100, Seita.1G311100, Seita.7G182200, Seita.9G545400

Tobamovirus multiplication (9):
Seita.9G341800, Seita.J003900, Seita.9G563000, Seita.9G314900, Seita.9G502200, Seita.9G185400, Seita.9G314500, Seita.1G309400, Seita.1G274400

Infection (3):
Seita.9G071000, Seita.1G371400, Seita.2G027900

MapMan bin: External stimuli response > virus
Identifier: 26.11
Parent bin: External stimuli response
Child terms with annotated genes: External stimuli response > virus > virus movement (5); External stimuli response > virus > tobamovirus multiplication (9); External stimuli response > virus > virus infection (3)
